Set: KEGG_MALATE_DEHYDROGENASE_(DECARBOXYLATING)
Species: Populus trichocarpa
Database: PlantGSEA
Description: malate dehydrogenase (decarboxylating)

Genes (4):
Potri.002G135300 Potri.002G156000 Potri.014G043700 Potri.014G079900
